Selenocysteinyl-tRNA(Sec) biosynthesis in Rhizoctonia solani AG-1 IB

Class: Aminoacyl-tRNA biosynthesis. Proteins placed by automatic annotation (unreviewed entries).

Other members. Genes: RSOLAG1IB_09017 (A0A0B7FQ17)
